Phytic acid biosynthesis

Organism: Pinus taeda
Source: Plant Reactome R-PTA-9640027; GO: myo-inositol hexakisphosphate biosynthetic process (GO:0010264)

Inferred computationally, by protein orthology, from the curated rice pathway; names of forms and residue numbers follow that pathway's proteins.

Parent pathway: Secondary metabolism
Contains the pathways:
- Phytic acid biosynthesis (lipid-independent)

Genes (sub-pathways included) (11): PITA_000001898-RA, PITA_000005002-RA, PITA_000010423-RA, PITA_000017362-RA, PITA_000018711-RA, PITA_000033498-RA, PITA_000067705-RA, PITA_000068281-RA, PITA_000070338-RA, PITA_000073547-RA, PITA_000094377-RA